Organism: Rhodopirellula europaea 6C. Proteins placed by automatic annotation (unreviewed entries).

Other members. Genes: efp (RE6C_04681, M2APE4)

Pathway: polypeptide chain elongation (protein biosynthesis) in Rhodopirellula europaea 6C.
